MapMan bin: RNA processing > pre-mRNA splicing > U2-type-intron-specific major spliceosome > U4/U6 small nuclear ribonucleoprotein particle (snRNP) > protein factor (NHP2L1/SNU13)
Species: Secale cereale
Database: MapMan bin assignment (PLAZA 5.0)
Identifier: 16.2.1.3.4
Parent bin: RNA processing > pre-mRNA splicing > U2-type-intron-specific major spliceosome > U4/U6 small nuclear ribonucleoprotein particle (snRNP)

Genes assigned to this bin (4):
- GWHGASIY041246
- GWHGASIY000895
- GWHGASIY038332
- GWHGASIY033053
